Organism: Cottoperca gobio. Proteins placed by automatic annotation (unreviewed entries).

Sub-pathway: pyridoxal 5'-phosphate from pyridoxal
Step 1 of 1: pyridoxal kinase (EC 2.7.1.35). Genes: pdxkb (A0A6J2R6R3)
  pyridoxal + ATP = pyridoxal 5'-phosphate + ADP + H(+) [RHEA:10224]
  pyridoxamine + ATP = pyridoxamine 5'-phosphate + ADP + H(+) [RHEA:25104]
  pyridoxine + ATP = pyridoxine 5'-phosphate + ADP + H(+) [RHEA:25108]
Step 1 of 1: pyridoxal kinase (EC 2.7.1.35). Genes: LOC115026705 (A0A6J2S1M9)
  pyridoxal + ATP = pyridoxal 5'-phosphate + ADP + H(+) [RHEA:10224]
  pyridoxine + ATP = pyridoxine 5'-phosphate + ADP + H(+) [RHEA:25108]
  pyridoxamine + ATP = pyridoxamine 5'-phosphate + ADP + H(+) [RHEA:25104]

Not placed at a step:
Other members. Genes: pnpo (A0A6J2RMT6)

Pathway: pyridoxal 5'-phosphate salvage (cofactor metabolism) in Cottoperca gobio.
